Cell wall organisation > pectin > rhamnogalacturonan I > biosynthesis > 1,5-alpha-arabinosyltransferase
Eragrostis curvula, MapMan bin assignment (PLAZA 5.0)

Identifier: 21.3.2.1.2
Parent bin: Cell wall organisation > pectin > rhamnogalacturonan I > biosynthesis

Genes assigned to this bin (2):
- EJB05_54261
- EJB05_11759
